reactive oxygen species degradation

Organism: Prunus avium
Source: SweetcherryCyc enzyme list, placed on PMN pathways by enzyme name (computationally predicted pathway/genome database)

Identifier: DETOX1-PWY-1
Synonyms: removal of superoxide radicals
Pathway class: Reactive Oxygen Species Degradation
Sub-pathways: superoxide radicals degradation
Evidence in the reference record: computational

Reaction steps:
[superoxide radicals degradation]
1. 2 superoxide + 2 H+ => hydrogen peroxide + dioxygen (EC 1.15.1.1; SUPEROX-DISMUT-RXN; location: periplasm (sensu Gram-negative Bacteria), cytosol)
   enzyme: superoxide dismutase, encoded by PAV_SC0005746.1_G170.1.MK, PAV_SC0000700.1_G1170.1.MK, PAV_SC0001576.1_G130.1.MK, PAV_SC0000375.1_G070.1.MK, PAV_SC0000410.1_G550.1.MK, PAV_SC0000467.1_G940.1.MK, PAV_CO4067141.1_G010.1.MK, PAV_SC0002839.1_G150.1.MK, PAV_SC0000580.1_G070.1.MK
2. 2 hydrogen peroxide => 2 H2O + dioxygen (EC 1.11.1.6, 1.11.1.21; CATAL-RXN; location: periplasm (sensu Gram-negative Bacteria), cytosol)
   enzyme: catalase, encoded by PAV_SC0001461.1_G700.1.MK, PAV_SC0001461.1_G720.1.MK
3. hydrogen peroxide + Fe2+ => hydroxyl radical + OH- + Fe3+ (RXN-12540; spontaneous)
   follows step 1
4. 2 glutathione + hydrogen peroxide => glutathione disulfide + 2 H2O (EC 1.11.1.9; GLUTATHIONE-PEROXIDASE-RXN)
   enzyme: glutathione peroxidase, encoded by PAV_SC0005373.1_G020.1.MK, PAV_SC0000890.1_G240.1.MK, PAV_SC0000146.1_G100.1.MK, PAV_SC0000599.1_G140.1.MK, PAV_SC0000599.1_G150.1.MK
   follows step 1

Genes (16): PAV_SC0005746.1_G170.1.MK, PAV_SC0000700.1_G1170.1.MK, FSD2, PAV_SC0000375.1_G070.1.MK, PAV_SC0000410.1_G550.1.MK, CSD2, PAV_CO4067141.1_G010.1.MK, PAV_SC0002839.1_G150.1.MK, PAV_SC0000580.1_G070.1.MK, PAV_SC0001461.1_G700.1.MK, PAV_SC0001461.1_G720.1.MK, PAV_SC0005373.1_G020.1.MK, PAV_SC0000890.1_G240.1.MK, PAV_SC0000146.1_G100.1.MK, PAV_SC0000599.1_G140.1.MK, PAV_SC0000599.1_G150.1.MK
